Pathway: Mismatch repair - Chitinimonas arctica
KEGG pathway cari03430
Organism: Chitinimonas arctica (Prokaryotes > Bacteria > Betaproteobacteria > Chitinimonas)
The steps and any description are KEGG's general ones. This genome's genes are matched to them by orthology.
Class: Genetic Information Processing > Replication and repair

DNA mismatch repair (MMR) is a highly conserved biological pathway that plays a key role in maintaining genomic stability. MMR corrects DNA mismatches generated during DNA replication, thereby preventing mutations from becoming permanent in dividing cells. MMR also suppresses homologous recombination and was recently shown to play a role in DNA damage signaling. Defects in MMR are associated with genome-wide instability, predisposition to certain types of cancer including HNPCC, resistance to certain chemotherapeutic agents, and abnormalities in meiosis and sterility in mammalian systems. The Escherichia coli MMR pathway has been extensively studied and is well characterized. In E. coli, the mismatch-activated MutS-MutL-ATP complex licenses MutH to incise the nearest unmethylated GATC sequence. UvrD and an exonuclease generate a gap. This gap is filled by pol III and DNA ligase. The GATC sites are then methylated by Dam. Several human MMR proteins have been identified based on their homology to E. coli MMR proteins. These include human homologs of MutS and MutL. Although E. coli MutS and MutL proteins are homodimers, human MutS and MutL homologs are heterodimers. The role of hemimethylated dGATC sites as a signal for strand discrimination is not conserved from E. coli to human. Human MMR is presumed to be nick-directed in vivo, and is thought to discriminate daughter and template strands using a strand-specific nick.

Genes:
mutS (FNU76_01380): DNA mismatch repair protein MutS [K03555]
mutL (FNU76_07615): DNA mismatch repair endonuclease MutL [K03572]
FNU76_10810: AAA family ATPase [K03657; EC 5.6.2.4]
FNU76_20115: ATP-dependent helicase [K03657; EC 5.6.2.4]
sbcB (FNU76_14290): exodeoxyribonuclease I [K01141; EC 3.1.11.1]
FNU76_07535: exodeoxyribonuclease VII large subunit [K03601; EC 3.1.11.6]
FNU76_16655: exodeoxyribonuclease VII small subunit [K03602; EC 3.1.11.6]
recJ (FNU76_22200): single-stranded-DNA-specific exonuclease RecJ [K07462; EC 3.1.-.-]
FNU76_15190: single-stranded DNA-binding protein [K03111]
dnaE (FNU76_22670): DNA polymerase III subunit alpha [K02337; EC 2.7.7.7]
FNU76_11135: DNA polymerase III subunit beta [K02338; EC 2.7.7.7]
FNU76_05470: DNA polymerase III subunit gamma/tau [K02343; EC 2.7.7.7]
FNU76_10835: DNA polymerase III subunit delta [K02340; EC 2.7.7.7]
holB (FNU76_04655): DNA polymerase III subunit delta' [K02341; EC 2.7.7.7]
dnaQ (FNU76_07340): DNA polymerase III subunit epsilon [K02342; EC 2.7.7.7]
FNU76_21925: ethanolamine utilization protein [K02342; EC 2.7.7.7]
FNU76_07425: DNA polymerase III subunit chi [K02339; EC 2.7.7.7]
ligA (FNU76_22415): NAD-dependent DNA ligase LigA [K01972; EC 6.5.1.2]
